2650157.13 (emmamglass/ProbioticsAndWomensHealth): Drug metabolism - cytochrome P450
Organism: Bacteroides zhangwenhongii
4 reactions and 4 genes.
The model file names no subsystems; reactions are grouped by the subsystem or pathway that their identifiers have in BiGG, VMH, KEGG or MetaCyc, so a group may be only a fragment of its pathway.
Gene identifiers with a prefix, such as mrm:A7982_02346, appear to be sequence matches in KEGG and can belong to other species.

1. 4-Glutathionyl Cyclophosphamide Hydrolase (rxn11808_c), EC 2.5.1.18
   Aldophosphamide + GSH <-> 4-Glutathionyl cyclophosphamide + H2O  (cytosol)
   Genes: mrm:A7982_02346 or abs:AZOBR_p1130155 or ges:VT84_03795

2. 2-phenyl-1,3-propanediol monocarbamate:NAD+ oxidoreductase (rxn11834_c), EC 1.1.1.1
   2-Phenyl-1,3-propanediol monocarbamate + NAD <-> 3-Carbamoyl-2-phenylpropionaldehyde + NADH + H+  (cytosol)
   Genes: bfr:BF1290

3. 4-hydroxy-5-phenyltetrahydro-1,3-oxazin-2-one:NAD+ oxidoreductase (rxn11838_c), EC 1.1.1.1
   4-Hydroxy-5-phenyltetrahydro-1,3-oxazin-2-one + NAD -> 5-Phenyl-1,3-oxazinane-2,4-dione + NADH + H+  (cytosol)
   Genes: bfr:BF1290

4. alcophosphamide:NAD+ oxidoreductase (rxn11809_c), EC 1.1.1.1
   NADH + H+ + Aldophosphamide <-> Alcophosphamide + NAD  (cytosol)
   Genes: bfr:BF1290